L-lysine biosynthesis via DAP pathway in Pelagicoccus albus

Class: Amino-acid biosynthesis. Proteins placed by automatic annotation (unreviewed entries).

Sub-pathway: (S)-tetrahydrodipicolinate from L-aspartate
Step 1 of 4: aspartate kinase (EC 2.7.2.4). Genes: H5P27_18850 (A0A7X1EA82)
  L-aspartate + ATP = 4-phospho-L-aspartate + ADP [RHEA:23776]
Step 2 of 4: aspartate-semialdehyde dehydrogenase (EC 1.2.1.11). Genes: asd (H5P27_04030, A0A7X1B6D0)
  L-aspartate 4-semialdehyde + phosphate + NADP(+) = 4-phospho-L-aspartate + NADPH + H(+) [RHEA:24284]
Step 3 of 4: 4-hydroxy-tetrahydrodipicolinate synthase (EC 4.3.3.7). Genes: dapA (H5P27_18295, A0A7X1B9G2)
  L-aspartate 4-semialdehyde + pyruvate = (2S,4S)-4-hydroxy-2,3,4,5-tetrahydrodipicolinate + H2O + H(+) [RHEA:34171]
Step 4 of 4: 4-hydroxy-tetrahydrodipicolinate reductase (EC 1.17.1.8). Genes: dapB (H5P27_18300, A0A7X1B9G4)
  (S)-2,3,4,5-tetrahydrodipicolinate + NADP(+) + H2O = (2S,4S)-4-hydroxy-2,3,4,5-tetrahydrodipicolinate + NADPH + H(+) [RHEA:35331]
  (S)-2,3,4,5-tetrahydrodipicolinate + NAD(+) + H2O = (2S,4S)-4-hydroxy-2,3,4,5-tetrahydrodipicolinate + NADH + H(+) [RHEA:35323]

Sub-pathway: LL-2,6-diaminopimelate from (S)-tetrahydrodipicolinate (aminotransferase route)
Step 1 of 1: LL-diaminopimelate aminotransferase (EC 2.6.1.83). Genes: H5P27_10320 (A0A7X1E8S4)
  (2S,6S)-2,6-diaminopimelate + 2-oxoglutarate = (S)-2,3,4,5-tetrahydrodipicolinate + L-glutamate + H2O + H(+) [RHEA:23988]

Sub-pathway: DL-2,6-diaminopimelate from LL-2,6-diaminopimelate
Step 1 of 1: diaminopimelate epimerase (EC 5.1.1.7). Genes: dapF (H5P27_05045, A0A7X1E7L6)
  (2S,6S)-2,6-diaminopimelate = meso-2,6-diaminopimelate [RHEA:15393]
